L-histidine biosynthesis in Arsukibacterium ikkense

Class: Amino-acid biosynthesis. Proteins placed by automatic annotation (unreviewed entries).

Sub-pathway: L-histidine from 5-phospho-alpha-D-ribose 1-diphosphate
Step 1 of 9: ATP phosphoribosyltransferase (EC 2.4.2.17). Genes: hisG (WG68_09590, A0A0M2V7I7)
  1-(5-phospho-beta-D-ribosyl)-ATP + diphosphate = 5-phospho-alpha-D-ribose 1-diphosphate + ATP [RHEA:18473]
Step 3 of 9: phosphoribosyl-AMP cyclohydrolase (EC 3.5.4.19); phosphoribosyl-ATP diphosphatase (EC 3.6.1.31). Genes: hisI (WG68_09555, A0A0M2V8Y7)
  1-(5-phospho-beta-D-ribosyl)-5'-AMP + H2O = 1-(5-phospho-beta-D-ribosyl)-5-[(5-phospho-beta-D-ribosylamino)methylideneamino]imidazole-4-carboxamide [RHEA:20049]
  1-(5-phospho-beta-D-ribosyl)-ATP + H2O = 1-(5-phospho-beta-D-ribosyl)-5'-AMP + diphosphate + H(+) [RHEA:22828]
Step 4 of 9: 1-(5-phosphoribosyl)-5-[(5-phosphoribosylamino)methylideneamino]imidazole-4-carboxamide isomerase (EC 5.3.1.16). Genes: hisA (WG68_09565, A0A0M2V7I2)
  1-(5-phospho-beta-D-ribosyl)-5-[(5-phospho-beta-D-ribosylamino)methylideneamino]imidazole-4-carboxamide = 5-[(5-phospho-1-deoxy-D-ribulos-1-ylimino)methylamino]-1-(5-phospho-beta-D-ribosyl)imidazole-4-carboxamide [RHEA:15469]
Step 5 of 9: imidazole glycerol-phosphate synthase (EC 4.3.2.10). Genes: hisF (WG68_09560, A0A0M2V5F4)
  5-[(5-phospho-1-deoxy-D-ribulos-1-ylimino)methylamino]-1-(5-phospho-beta-D-ribosyl)imidazole-4-carboxamide + L-glutamine = D-erythro-1-(imidazol-4-yl)glycerol 3-phosphate + 5-amino-1-(5-phospho-beta-D-ribosyl)imidazole-4-carboxamide + L-glutamate + H(+) [RHEA:24793]
Step 5 of 9: imidazole glycerol-phosphate synthase (EC 4.3.2.10); glutaminase (EC 3.5.1.2). Genes: hisH (WG68_09570, A0A0M2V4R1)
  5-[(5-phospho-1-deoxy-D-ribulos-1-ylimino)methylamino]-1-(5-phospho-beta-D-ribosyl)imidazole-4-carboxamide + L-glutamine = D-erythro-1-(imidazol-4-yl)glycerol 3-phosphate + 5-amino-1-(5-phospho-beta-D-ribosyl)imidazole-4-carboxamide + L-glutamate + H(+) [RHEA:24793]
  L-glutamine + H2O = L-glutamate + NH4(+) [RHEA:15889]
Step 6 of 9: imidazoleglycerol-phosphate dehydratase (EC 4.2.1.19); histidinol-phosphatase (EC 3.1.3.15). Genes: hisB (WG68_09575, A0A0M2V460)
  D-erythro-1-(imidazol-4-yl)glycerol 3-phosphate = 3-(imidazol-4-yl)-2-oxopropyl phosphate + H2O [RHEA:11040]
  L-histidinol phosphate + H2O = L-histidinol + phosphate [RHEA:14465]
Step 7 of 9: histidinol-phosphate transaminase (EC 2.6.1.9). Genes: hisC (WG68_09580, A0A0M2V8Z2)
  L-histidinol phosphate + 2-oxoglutarate = 3-(imidazol-4-yl)-2-oxopropyl phosphate + L-glutamate [RHEA:23744]
Step 9 of 9: histidinol dehydrogenase (EC 1.1.1.23). Genes: hisD (WG68_09585, A0A0M2V5F6)
  L-histidinol + 2 NAD(+) + H2O = L-histidine + 2 NADH + 3 H(+) [RHEA:20641]
